Phenylalanine metabolism - Spathaspora passalidarum
KEGG pathway spaa00360
Organism: Spathaspora passalidarum (Eukaryotes > Fungi > Ascomycetes > Pichiomycetes)
The steps and any description are KEGG's general ones. This genome's genes are matched to them by orthology.
Class: Metabolism > Amino acid metabolism

Reactions
* Phenylacetic acid => 2-Hydroxyphenylacetate. Phenylacetic acid + [Reduced NADPH---hemoprotein reductase] + Oxygen <=> 2-Hydroxyphenylacetate + [Oxidized NADPH---hemoprotein reductase] + H2O (R05487, EC 1.14.14.54). Catalysed by phenylacetate 2-hydroxylase: SPAPADRAFT_48604.
* Phenylpyruvate <=> L-Phenylalanine. L-Phenylalanine + 2-Oxoglutarate <=> Phenylpyruvate + L-Glutamate (R00694, EC 2.6.1.1, 2.6.1.5, 2.6.1.57, 2.6.1.9). Catalysed by histidinol-phosphate aminotransferase: SPAPADRAFT_51900; aromatic amino acid aminotransferase I / 2-aminoadipate transaminase: SPAPADRAFT_60926; aspartate aminotransferase, cytoplasmic: SPAPADRAFT_62672, AAT2 (SPAPADRAFT_59375); aspartate aminotransferase, mitochondrial: SPAPADRAFT_60646.
* Phenylpyruvate => 2-Hydroxyphenylacetate. Phenylpyruvate + Oxygen <=> 2-Hydroxyphenylacetate + CO2 (R01372, EC 1.13.11.27). Catalysed by 4-hydroxyphenylpyruvate dioxygenase: SPAPADRAFT_150722.
* Phenylpyruvate => Phenylacetaldehyde. Phenylpyruvate <=> Phenylacetaldehyde + CO2 (R01377, EC 4.1.1.-). Catalysed by phenylpyruvate decarboxylase: PDC6 (SPAPADRAFT_49085).
* 2-Phenylacetamide => Phenylacetic acid. 2-Phenylacetamide + H2O <=> Phenylacetic acid + Ammonia (R02540, EC 3.5.1.4). Catalysed by amidase: SPAPADRAFT_63546, SPAPADRAFT_70583.
* Phenethylamine <=> Phenylacetaldehyde. Phenethylamine + Oxygen + H2O <=> Phenylacetaldehyde + Ammonia + Hydrogen peroxide (R02613, EC 1.4.3.21). Catalysed by primary-amine oxidase: SPAPADRAFT_60808, SPAPADRAFT_55057.
